Valine, leucine and isoleucine biosynthesis - Mycobacterium lepraemurium
KEGG pathway mlp00290
Organism: Mycobacterium lepraemurium (Prokaryotes > Bacteria > Actinomycetota > Mycobacterium)
The steps and any description are KEGG's general ones. This genome's genes are matched to them by orthology.
Class: Metabolism > Amino acid metabolism

## Valine/isoleucine biosynthesis, pyruvate => valine / 2-oxobutanoate => isoleucine (module M00019, complete in this genome)
1. Pyruvate => (S)-2-Acetolactate. (S)-2-Acetolactate + CO2 <=> 2 Pyruvate (R00226, EC 2.2.1.6). Catalysed by acetolactate synthase I/II/III large subunit: MLM_0447, MLM_3060; acetolactate synthase I/III small subunit: MLM_3059.
2. (S)-2-Acetolactate <=> 3-Hydroxy-3-methyl-2-oxobutanoic acid (R05071, EC 1.1.1.86). Catalysed by ketol-acid reductoisomerase: MLM_3058.
3. 3-Hydroxy-3-methyl-2-oxobutanoic acid <=> (R)-2,3-Dihydroxy-3-methylbutanoate. (R)-2,3-Dihydroxy-3-methylbutanoate + NADP+ <=> 3-Hydroxy-3-methyl-2-oxobutanoic acid + NADPH + H+ (R04440, EC 1.1.1.86). Catalysed by ketol-acid reductoisomerase: MLM_3058.
- Alternative to steps 2-3: (S)-2-Acetolactate => (R)-2,3-Dihydroxy-3-methylbutanoate. (R)-2,3-Dihydroxy-3-methylbutanoate + NADP+ <=> (S)-2-Acetolactate + NADPH + H+ (R04439, EC 1.1.1.86). Catalysed by ketol-acid reductoisomerase: MLM_3058.
4. (R)-2,3-Dihydroxy-3-methylbutanoate => 3-Methyl-2-oxobutanoic acid. (R)-2,3-Dihydroxy-3-methylbutanoate <=> 3-Methyl-2-oxobutanoic acid + H2O (R04441, EC 4.2.1.9). Catalysed by dihydroxy-acid dehydratase: MLM_0393.
5. 3-Methyl-2-oxobutanoic acid => L-Valine. L-Valine + 2-Oxoglutarate <=> 3-Methyl-2-oxobutanoic acid + L-Glutamate (R01214, EC 2.6.1.42). Catalysed by branched-chain amino acid aminotransferase: MLM_1970.
6. New starting compound: 2-Oxobutanoate => (S)-2-Aceto-2-hydroxybutanoate. Pyruvate + 2-Oxobutanoate <=> (S)-2-Aceto-2-hydroxybutanoate + CO2 (R08648, EC 2.2.1.6). Catalysed by acetolactate synthase I/II/III large subunit: MLM_0447, MLM_3060; acetolactate synthase I/III small subunit: MLM_3059.
7. (S)-2-Aceto-2-hydroxybutanoate <=> (R)-3-Hydroxy-3-methyl-2-oxopentanoate (R05069, EC 1.1.1.86). Catalysed by ketol-acid reductoisomerase: MLM_3058.
8. (R)-3-Hydroxy-3-methyl-2-oxopentanoate <=> (R)-2,3-Dihydroxy-3-methylpentanoate. (R)-2,3-Dihydroxy-3-methylpentanoate + NADP+ <=> (R)-3-Hydroxy-3-methyl-2-oxopentanoate + NADPH + H+ (R05068, EC 1.1.1.86). Catalysed by ketol-acid reductoisomerase: MLM_3058.
9. (R)-2,3-Dihydroxy-3-methylpentanoate => (S)-3-Methyl-2-oxopentanoic acid. (R)-2,3-Dihydroxy-3-methylpentanoate <=> (S)-3-Methyl-2-oxopentanoic acid + H2O (R05070, EC 4.2.1.9). Catalysed by dihydroxy-acid dehydratase: MLM_0393.
10. (S)-3-Methyl-2-oxopentanoic acid => L-Isoleucine. L-Isoleucine + 2-Oxoglutarate <=> (S)-3-Methyl-2-oxopentanoic acid + L-Glutamate (R02199, EC 2.6.1.42). Catalysed by branched-chain amino acid aminotransferase: MLM_1970.

## Leucine biosynthesis, 2-oxoisovalerate => 2-oxoisocaproate (module M00432, complete in this genome)
1. 3-Methyl-2-oxobutanoic acid + Acetyl-CoA => alpha-Isopropylmalate. alpha-Isopropylmalate + CoA <=> Acetyl-CoA + 3-Methyl-2-oxobutanoic acid + H2O (R01213, EC 2.3.3.13). Catalysed by 2-isopropylmalate synthase: MLM_0603.
2. alpha-Isopropylmalate <=> (2R,3S)-3-Isopropylmalate. alpha-Isopropylmalate <=> 2-Isopropylmaleate + H2O (R03968, EC 4.2.1.33). Catalysed by 3-isopropylmalate/(R)-2-methylmalate dehydratase large subunit: MLM_3048; 3-isopropylmalate/(R)-2-methylmalate dehydratase small subunit: MLM_3047. Then: (2R,3S)-3-Isopropylmalate <=> 2-Isopropylmaleate + H2O (R04001, EC 4.2.1.33). Catalysed by 3-isopropylmalate/(R)-2-methylmalate dehydratase large subunit: MLM_3048; 3-isopropylmalate/(R)-2-methylmalate dehydratase small subunit: MLM_3047.
3. (2R,3S)-3-Isopropylmalate => 4-Methyl-2-oxopentanoate. (2R,3S)-3-Isopropylmalate + NAD+ <=> (2S)-2-Isopropyl-3-oxosuccinate + NADH + H+ (R04426, EC 1.1.1.85). Catalysed by 3-isopropylmalate dehydrogenase: MLM_3054. Then: 4-Methyl-2-oxopentanoate + CO2 <=> (2S)-2-Isopropyl-3-oxosuccinate (R01652). Non-enzymatic.

## Isoleucine biosynthesis, pyruvate => 2-oxobutanoate (module M00535, partly present)
1. Pyruvate => (R)-2-Methylmalate. Reaction R07399. No gene is listed for this step.
2. (R)-2-Methylmalate => 2-Methylmaleate. (R)-2-Methylmalate <=> 2-Methylmaleate + H2O (R03896, EC 4.2.1.35). Catalysed by 3-isopropylmalate/(R)-2-methylmalate dehydratase large subunit: MLM_3048; 3-isopropylmalate/(R)-2-methylmalate dehydratase small subunit: MLM_3047.
3. 2-Methylmaleate => D-erythro-3-Methylmalate. 2-Methylmaleate + H2O <=> D-erythro-3-Methylmalate (R03898, EC 4.2.1.35). Catalysed by 3-isopropylmalate/(R)-2-methylmalate dehydratase large subunit: MLM_3048; 3-isopropylmalate/(R)-2-methylmalate dehydratase small subunit: MLM_3047.
4. D-erythro-3-Methylmalate => 2-Oxobutanoate. 2-Oxobutanoate + CO2 + NADH + H+ <=> D-erythro-3-Methylmalate + NAD+ (R00994, EC 1.1.1.85). Catalysed by 3-isopropylmalate dehydrogenase: MLM_3054.

## Further reactions
- L-Threonine => 2-Oxobutanoate. L-Threonine <=> 2-Oxobutanoate + Ammonia (R00996, EC 4.3.1.19). Catalysed by threonine dehydratase: MLM_2582.
- 3-Methyl-2-oxobutanoic acid <=> L-Valine. L-Valine + Pyruvate <=> 3-Methyl-2-oxobutanoic acid + L-Alanine (R01215, EC 2.6.1.66). Catalysed by alanine-synthesizing transaminase: MLM_3980.
- L-Leucine <=> 4-Methyl-2-oxopentanoate. L-Leucine + 2-Oxoglutarate <=> 4-Methyl-2-oxopentanoate + L-Glutamate (R01090, EC 2.6.1.42). Catalysed by branched-chain amino acid aminotransferase: MLM_1970.

## Modules complete in this genome
- Valine/isoleucine biosynthesis, pyruvate => valine / 2-oxobutanoate => isoleucine (M00019)
- Isoleucine biosynthesis, threonine => 2-oxobutanoate => isoleucine (M00570)
- Leucine biosynthesis, 2-oxoisovalerate => 2-oxoisocaproate (M00432)
